Solute transport > primary active transport > P-type ATPase superfamily > P4 family > phospholipid flippase complex
Quercus lobata, MapMan bin assignment (PLAZA 5.0)

Identifier: 24.1.2.4.1
Parent bin: Solute transport > primary active transport > P-type ATPase superfamily > P4 family
Child terms with annotated genes: Solute transport > primary active transport > P-type ATPase superfamily > P4 family > phospholipid flippase complex > P4-type ATPase component ALA (12); Solute transport > primary active transport > P-type ATPase superfamily > P4 family > phospholipid flippase complex > regulatory component ALIS (3)

Solute transport > primary active transport > P-type ATPase superfamily > P4 family > phospholipid flippase complex > P4-type ATPase component ALA (12):
- LOC115986514 (phospholipid-transporting ATPase 1-like)
- LOC115965472 (putative phospholipid-transporting ATPase 9)
- LOC115976655 (probable phospholipid-transporting ATPase 8)
- LOC115954313 (phospholipid-transporting ATPase 1-like)
- LOC115963127 (putative phospholipid-transporting ATPase 9)
- LOC115991669 (probable phospholipid-transporting ATPase 4)
- LOC115986517 (phospholipid-transporting ATPase 1-like)
- ALA3 (aminophospholipid ATPase 3)
- LOC115976651 (probable phospholipid-transporting ATPase 8)
- QL08p039799
- QL08p039811
- QL10p022229

Solute transport > primary active transport > P-type ATPase superfamily > P4 family > phospholipid flippase complex > regulatory component ALIS (3):
LOC115976202, LOC115986416, QL05p055461
